Pentose phosphate pathway in Paenibacillus macerans

Class: Carbohydrate degradation. Proteins placed by automatic annotation (unreviewed entries).

Sub-pathway: D-ribose 5-phosphate from D-ribulose 5-phosphate (non-oxidative stage)
Step 1 of 1: ribose-5-phosphate isomerase (EC 5.3.1.6). Genes: rpiA (DJ90_6047, A0A090ZYQ6)
  aldehydo-D-ribose 5-phosphate = D-ribulose 5-phosphate [RHEA:14657]

Sub-pathway: D-glyceraldehyde 3-phosphate and beta-D-fructose 6-phosphate from D-ribose 5-phosphate and D-xylulose 5-phosphate (non-oxidative stage)
Step 2 of 3: transaldolase (EC 2.2.1.2). Genes: fsa (DJ90_3415, A0A090ZA18)
  D-sedoheptulose 7-phosphate + D-glyceraldehyde 3-phosphate = D-erythrose 4-phosphate + beta-D-fructose 6-phosphate [RHEA:17053]

Sub-pathway: D-ribulose 5-phosphate from D-glucose 6-phosphate (oxidative stage)
Step 1 of 3: glucose-6-phosphate dehydrogenase (NADP(+)) (EC 1.1.1.49); glucose-6-phosphate dehydrogenase [NAD(P)(+)] (EC 1.1.1.363). Genes: zwf (DJ90_3414, A0A090Z9N7), zwf (DJ90_780, A0A090ZGF5)
  D-glucose 6-phosphate + NADP(+) = 6-phospho-D-glucono-1,5-lactone + NADPH + H(+) [RHEA:15841]
Step 3 of 3: phosphogluconate dehydrogenase (NADP(+)-dependent, decarboxylating) (EC 1.1.1.44). Genes: gnd (DJ90_3543, A0A090ZED6)
  6-phospho-D-gluconate + NADP(+) = D-ribulose 5-phosphate + CO2 + NADPH [RHEA:10116]
